# Polyketide sugar unit biosynthesis - Rhodococcus oxybenzonivorans
KEGG pathway roz00523
Organism: Rhodococcus oxybenzonivorans (Prokaryotes > Bacteria > Actinomycetota > Rhodococcus)
The steps and any description are KEGG's general ones. This genome's genes are matched to them by orthology.
Only part of this genome's gene assignments is listed here.
Class: Metabolism > Metabolism of terpenoids and polyketides

dTDP-L-Rha biosynthesis, Glc-1P => dTDP-L-Rha (module M00793, complete in this genome)
Step 1: D-Glucose 1-phosphate => dTDP-glucose. dTTP + D-Glucose 1-phosphate <=> Diphosphate + dTDP-glucose (R02328, EC 2.7.7.24). Catalysed by glucose-1-phosphate thymidylyltransferase: CBI38_02445, CBI38_24135.
Step 2: dTDP-glucose => dTDP-4-oxo-6-deoxy-D-glucose. dTDP-glucose <=> dTDP-4-oxo-6-deoxy-D-glucose + H2O (R06513, EC 4.2.1.46). Catalysed by dTDP-glucose 4,6-dehydratase: CBI38_02450, CBI38_14670, CBI38_24145.
Step 3: dTDP-4-oxo-6-deoxy-D-glucose <=> dTDP-4-dehydro-beta-L-rhamnose (R06514, EC 5.1.3.13). Catalysed by dTDP-4-dehydrorhamnose 3,5-epimerase: CBI38_02440, CBI38_24140.
Step 4: dTDP-4-dehydro-beta-L-rhamnose => dTDP-L-rhamnose. dTDP-L-rhamnose + NADP+ <=> dTDP-4-dehydro-beta-L-rhamnose + NADPH + H+ (R02777, EC 1.1.1.133). Catalysed by dTDP-4-dehydrorhamnose reductase: CBI38_19225.

Further reactions
  dTDP-6-deoxy-beta-L-talose <=> dTDP-L-rhamnose (R10279, EC 5.1.3.25). Catalysed by dTDP-L-rhamnose 4-epimerase: CBI38_03090.

Modules complete in this genome
  dTDP-L-Rha biosynthesis, Glc-1P => dTDP-L-Rha (M00793)
